L-kynurenine degradation in Phaeocystidibacter luteus

Class: Amino-acid degradation. Proteins placed by automatic annotation (unreviewed entries).

Sub-pathway: L-alanine and anthranilate from L-kynurenine
Step 1 of 1: kynureninase (EC 3.7.1.3). Genes: kynU (F8C67_06890, A0A6N6RGL2)
  L-kynurenine + H2O = anthranilate + L-alanine + H(+) [RHEA:16813]
  3-hydroxy-L-kynurenine + H2O = 3-hydroxyanthranilate + L-alanine + H(+) [RHEA:25143]
